Organism: Blastomonas ursincola. Proteins placed by automatic annotation (unreviewed entries).

Member: 4-hydroxybenzoate polyprenyltransferase (EC 2.5.1.39). Genes: ubiA (FG486_08330, A0A7V8RDA9)
  all-trans-octaprenyl diphosphate + 4-hydroxybenzoate = 4-hydroxy-3-(all-trans-octaprenyl)benzoate + diphosphate [RHEA:27782]
Member: 2-methoxy-6-polyprenyl-1,4-benzoquinol methylase (EC 2.1.1.201); demethylmenaquinone methyltransferase (EC 2.1.1.163). Genes: ubiE (FG486_05230, A0A7V8U7S7)
  a 2-methoxy-6-(all-trans-polyprenyl)benzene-1,4-diol + S-adenosyl-L-methionine = a 5-methoxy-2-methyl-3-(all-trans-polyprenyl)benzene-1,4-diol + S-adenosyl-L-homocysteine + H(+) [RHEA:28286]
  a 2-demethylmenaquinol + S-adenosyl-L-methionine = a menaquinol + S-adenosyl-L-homocysteine + H(+) [RHEA:42640]
Member: 3-demethylubiquinol 3-O-methyltransferase (EC 2.1.1.64); 2-polyprenyl-6-hydroxyphenol methylase (EC 2.1.1.222). Genes: ubiG (FG486_05470, A0A7V8RC75)
  a 3-demethylubiquinol + S-adenosyl-L-methionine = a ubiquinol + S-adenosyl-L-homocysteine + H(+) [RHEA:44380]
  a 3-(all-trans-polyprenyl)benzene-1,2-diol + S-adenosyl-L-methionine = a 2-methoxy-6-(all-trans-polyprenyl)phenol + S-adenosyl-L-homocysteine + H(+) [RHEA:31411]
Member: 3-demethoxyubiquinol 3-hydroxylase (EC 1.14.99.60). Genes: coq7 (FG486_12585, A0A7V8REW2)
  a 5-methoxy-2-methyl-3-(all-trans-polyprenyl)benzene-1,4-diol + AH2 + O2 = a 3-demethylubiquinol + A + H2O [RHEA:50908]
Other members. Genes: ubiB (FG486_05225, A0A7V8U7M5), FG486_05905 (A0A7V8U7S0)

Pathway: ubiquinone biosynthesis (cofactor biosynthesis) in Blastomonas ursincola.
